Galactose metabolism - Burkholderia orbicola
KEGG pathway bcm00052
Organism: Burkholderia orbicola (Prokaryotes > Bacteria > Betaproteobacteria > Burkholderia)
Genes are placed on KEGG's reference pathway by orthology. The organism may not use every step.
Class: Metabolism > Carbohydrate metabolism

Galactonate degradation, De Ley-Doudoroff pathway, galactonate => glycerate-3P (module M00552, complete in this genome):
1. D-Galactonate => 2-Dehydro-3-deoxy-D-galactonate. D-Galactonate <=> 2-Dehydro-3-deoxy-D-galactonate + H2O (R03033, EC 4.2.1.6). Catalysed by galactonate dehydratase: Bcenmc03_2695.
2. 2-Dehydro-3-deoxy-D-galactonate => 2-Dehydro-3-deoxy-6-phospho-D-galactonate. ATP + 2-Dehydro-3-deoxy-D-galactonate <=> ADP + 2-Dehydro-3-deoxy-6-phospho-D-galactonate (R03387, EC 2.7.1.58). Catalysed by 2-dehydro-3-deoxygalactonokinase: Bcenmc03_0586.
3. 2-Dehydro-3-deoxy-6-phospho-D-galactonate => D-Glyceraldehyde 3-phosphate. 2-Dehydro-3-deoxy-6-phospho-D-galactonate <=> Pyruvate + D-Glyceraldehyde 3-phosphate (R01064, EC 4.1.2.21). Catalysed by 2-dehydro-3-deoxyphosphogalactonate aldolase: Bcenmc03_0587.
4. D-Glyceraldehyde 3-phosphate => 3-Phospho-D-glyceroyl phosphate. D-Glyceraldehyde 3-phosphate + Orthophosphate + NAD+ <=> 3-Phospho-D-glyceroyl phosphate + NADH + H+ (R01061, EC 1.2.1.12). Catalysed by glyceraldehyde 3-phosphate dehydrogenase (phosphorylating): Bcenmc03_0606.
5. 3-Phospho-D-glyceroyl phosphate => 3-Phospho-D-glycerate. ATP + 3-Phospho-D-glycerate <=> ADP + 3-Phospho-D-glyceroyl phosphate (R01512, EC 2.7.2.3). Catalysed by phosphoglycerate kinase: Bcenmc03_2657.

Galactose degradation, Leloir pathway, galactose => alpha-D-glucose-1P (module M00632, partly present):
1. D-Galactose <=> alpha-D-Galactose (R10619, EC 5.1.3.3). Catalysed by aldose 1-epimerase: Bcenmc03_0593, Bcenmc03_6331, Bcenmc03_7038.
2. alpha-D-Galactose => alpha-D-Galactose 1-phosphate. Reaction R01092. No gene is listed for this step.
3. alpha-D-Galactose 1-phosphate + UDP-glucose <=> UDP-alpha-D-galactose + D-Glucose 1-phosphate. Reaction R00955. No gene is listed for this step.
4. UDP-alpha-D-galactose <=> UDP-glucose. UDP-glucose <=> UDP-alpha-D-galactose (R00291, EC 5.1.3.2). Catalysed by UDP-glucose 4-epimerase: Bcenmc03_0859.

Further reactions:
* D-Tagatose 1,6-bisphosphate <=> Glycerone phosphate + D-Glyceraldehyde 3-phosphate (R01069, EC 4.1.2.40). Catalysed by D-tagatose-1,6-bisphosphate aldolase subunit GatZ/KbaZ: Bcenmc03_2620.
* alpha-D-Glucose <=> alpha-D-Glucose 6-phosphate. ATP + alpha-D-Glucose <=> ADP + alpha-D-Glucose 6-phosphate (R01786, EC 2.7.1.2). Catalysed by glucokinase: Bcenmc03_0926.
* Galactan => D-Galactose. Galactan + H2O <=> D-Galactose + Galactan (R01105, EC 3.2.1.23). Catalysed by beta-galactosidase: Bcenmc03_4578.
* Sucrose => D-Glucose + D-Fructose. Sucrose + H2O <=> D-Fructose + D-Glucose (R00801, EC 3.2.1.20). Catalysed by alpha-glucosidase: Bcenmc03_3358.
* D-Glucose 1-phosphate <=> UDP-glucose. UTP + D-Glucose 1-phosphate <=> Diphosphate + UDP-glucose (R00289, EC 2.7.7.9). Catalysed by UTP--glucose-1-phosphate uridylyltransferase: Bcenmc03_1418, Bcenmc03_3552.
* D-Glucose 1-phosphate <=> alpha-D-Glucose 6-phosphate (R00959, EC 5.4.2.2). Catalysed by phosphomannomutase / phosphoglucomutase: Bcenmc03_0863.

Modules complete in this genome:
* Galactonate degradation, De Ley-Doudoroff pathway, galactonate => glycerate-3P (M00552)
